One subsystem of EMBL GEMs Desulfuromonas thiophila DSM 8987, a genome-scale metabolic model of Desulfuromonas thiophila DSM 8987: 12 reactions and 11 genes.
The model file names no subsystems; reactions are grouped by the subsystem or pathway that their identifiers have in BiGG, VMH, KEGG or MetaCyc, so a group may be only a fragment of its pathway.

- Chorismate + H+ + IMP + Phosphoenolpyruvate => CO2 + 2 Phosphate + Pyruvate + Futalosine in the cytosol. Futalosine synthase, encoded by WP_092077320.1.
- H2O + Futalosine => Hypoxanthine + De-hypoxanthine futalosine in the cytosol. Futalosine hydrolase (EC 3.2.2.26), encoded by WP_092078865.1.
- 2 S-Adenosyl-L-methionine + 2 Flavodoxin reduced + De-hypoxanthine futalosine => 2 5'-Deoxyadenosine + 2 Flavodoxin semi oxidized + 2 L-Methionine + Cyclic de-hypoxanthine futalosine in the cytosol. Dehypoxanthinylfutalosine cyclase, encoded by WP_092076700.1 or WP_092076702.1.
- Cyclic de-hypoxanthine futalosine => 1,4-Dihydroxy-2-naphthoate + D-Glyceraldehyde in the cytosol. 1,4-dihydroxy-6-naphthoate synthase, encoded by WP_092078862.1.
- 4-Amino-5-hydroxymethyl-2-methylpyrimidine + CTP => 4-Amino-2-methyl-5-phosphomethylpyrimidine + CDP + H+ in the cytosol. Hydroxymethylpyrimidine kinase (CTP), encoded by WP_092076453.1.
- 4-Amino-5-hydroxymethyl-2-methylpyrimidine + UTP => 4-Amino-2-methyl-5-phosphomethylpyrimidine + H+ + UDP in the cytosol. Hydroxymethylpyrimidine kinase (UTP), encoded by WP_092076453.1.
- 4-Amino-5-hydroxymethyl-2-methylpyrimidine + GTP => 4-Amino-2-methyl-5-phosphomethylpyrimidine + GDP + H+ in the cytosol. Hydroxymethylpyrimidine kinase (GTP), encoded by WP_092076453.1.
- FADH2 + H+ + 5,10-Methylenetetrahydrofolate => 5-Methyltetrahydrofolate + FAD in the cytosol. 5,10-methylenetetrahydrofolate reductase (FADH2) (EC 1.7.99.5), encoded by WP_092076863.1.
- D-4'-Phosphopantothenate + CTP + L-Cysteine => N-((R)-4-Phosphopantothenoyl)-L-cysteine + CDP + H+ + Phosphate in the cytosol. Phosphopantothenate-cysteine ligase (EC 6.3.2.5), encoded by WP_092079821.1.
- 2 S-Adenosyl-L-methionine + Coproporphyrinogen III + 2 NADPH + 2 Ferredoxin (oxidized form 4:2) => 2 CO2 + 2 5'-Deoxyadenosine + 2 H+ + 2 L-Methionine + 2 NADP+ + Protoporphyrinogen IX + 2 Ferredoxin (reduced form 4:2) in the cytosol. Oxygen Independent coproporphyrinogen-III oxidase, encoded by WP_092079366.1.
- 2-C-methyl-D-erythritol 2,4-cyclodiphosphate + H+ + Ferredoxin (reduced form 4:2) => 1-hydroxy-2-methyl-2-(E)-butenyl 4-diphosphate + H2O + Ferredoxin (oxidized form 4:2) in the cytosol. 2C-methyl-D-erythritol 2,4 cyclodiphosphate dehydratase, encoded by WP_092076049.1.
- 3 FAD + Protoporphyrinogen IX => 3 FADH2 + Protoporphyrin in the cytosol. Protoporphyrinogen oxidase (anaerobic, FAD), encoded by WP_092075468.1.

Genes: WP_092079366.1, WP_092078862.1, WP_092076700.1, WP_092076702.1, WP_092078865.1, WP_092077320.1, WP_092076453.1, WP_092076049.1, WP_092076863.1, WP_092079821.1, WP_092075468.1

Subsystem: Vitamins and Cofactor Biosynthesis